Organism: Oryzias javanicus. Proteins placed by automatic annotation (unreviewed entries).

Sub-pathway: nicotinamide D-ribonucleotide from 5-phospho-alpha-D-ribose 1-diphosphate and nicotinamide
Step 1 of 1: nicotinamide phosphoribosyltransferase (EC 2.4.2.12). Genes: OJAV_G00043500 (A0A3S2MCT7), OJAV_G00224720 (A0A3S2MDI6)
  beta-nicotinamide D-ribonucleotide + diphosphate = 5-phospho-alpha-D-ribose 1-diphosphate + nicotinamide + H(+) [RHEA:16149]

Sub-pathway: nicotinate D-ribonucleotide from nicotinate
Step 1 of 1: nicotinate phosphoribosyltransferase (EC 6.3.4.21). Genes: OJAV_G00033950 (A0A3S2PEP5)
  5-phospho-alpha-D-ribose 1-diphosphate + nicotinate + ATP + H2O = nicotinate beta-D-ribonucleotide + ADP + phosphate + diphosphate [RHEA:36163]

Sub-pathway: quinolinate from L-kynurenine
Step 2 of 3: kynureninase (EC 3.7.1.3). Genes: KYNU (OJAV_G00016430, A0A3S2N7P6)
  L-kynurenine + H2O = anthranilate + L-alanine + H(+) [RHEA:16813]
  3-hydroxy-L-kynurenine + H2O = 3-hydroxyanthranilate + L-alanine + H(+) [RHEA:25143]

Sub-pathway: nicotinate D-ribonucleotide from quinolinate
Step 1 of 1: nicotinate-nucleotide diphosphorylase (carboxylating) (EC 2.4.2.19). Genes: OJAV_G00009810 (A0A437DNZ8)
  nicotinate beta-D-ribonucleotide + CO2 + diphosphate = quinolinate + 5-phospho-alpha-D-ribose 1-diphosphate + 2 H(+) [RHEA:12733]

Sub-pathway: deamido-NAD(+) from nicotinate D-ribonucleotide
Step 1 of 1: nicotinate-nucleotide adenylyltransferase (EC 2.7.7.18); nicotinamide-nucleotide adenylyltransferase (EC 2.7.7.1). Genes: OJAV_G00173420 (A0A3S2NXP6), OJAV_G00170000 (A0A437CEV8), OJAV_G00064270 (A0A437D5P3)
  nicotinate beta-D-ribonucleotide + ATP + H(+) = deamido-NAD(+) + diphosphate [RHEA:22860]
  beta-nicotinamide D-ribonucleotide + ATP + H(+) = diphosphate + NAD(+) [RHEA:21360]

Not placed at a step:
Other members. Genes: OJAV_G00027330 (A0A3S2Q9R5)

Pathway: NAD(+) biosynthesis (cofactor biosynthesis) in Oryzias javanicus.
